One subsystem of Gut microbiome atlas model msp_0246, a genome-scale metabolic model of Tyzzerella nexilis (metagenomic species pangenome msp_0246): 21 reactions.
The model file names no subsystems; reactions are grouped by the subsystem or pathway that their identifiers have in BiGG, VMH, KEGG or MetaCyc, so a group may be only a fragment of its pathway.

1. Hexosaminidase, EC 3.2.1.52
   H2O + Chitobiose → 2 N-Acetyl-D-glucosamine  (cytosol)

2. N-Acyl-D-glucosamine 2-epimerase, EC 5.1.3.8
   N-Acetyl-D-glucosamine ⇌ N-Acetyl-D-mannosamine  (cytosol)

3. Protein-N(pai)-phosphohistidine:sugar N(pai)-phosphotransferase, EC 2.7.1.69
   H+ + N-Acetyl-D-glucosamine + Protein N-pros-phosphohistidine → N-Acetyl-D-glucosamine 6-phosphate + Protein histidine  (cytosol)

4. N-Acetyl-D-glucosamine-6-phosphate amidohydrolase, EC 3.5.1.25
   H2O + N-Acetyl-D-glucosamine 6-phosphate → Acetate + D-Glucosamine phosphate  (cytosol)

5. D-Glucosamine-6-phosphate ketol-isomerase(deaminating), EC 3.5.99.6
   H2O + D-Glucosamine phosphate ⇌ NH3 + D-fructose-6-phosphate  (cytosol)

6. D-Glucosamine 1-phosphate 1,6-phosphomutase, EC 5.4.2.10, 5.4.2.2
   D-Glucosamine1-phosphate ⇌ D-Glucosamine phosphate  (cytosol)

7. CTP:N-acylneuraminate cytidylyltransferase, EC 2.7.7.43
   CTP + Neu5Ac → PPi + CMP-N-acetylneuraminate  (cytosol)

8. CDPglucose 4,6-hydro-lyase, EC 4.2.1.45
   CDP-glucose → H2O + CDP-4-dehydro-6-deoxy-D-glucose  (cytosol)

9. CTP:N-acylneuraminate cytidylyltransferase, EC 2.7.7.43
   CTP + NeuNGc → PPi + CMP-NeuNGc  (cytosol)

10. Acetyl-CoA:D-glucosamine-1-phosphate N-acetyltransferase, EC 2.3.1.157, 2.3.1.4
   Acetyl-CoA + D-Glucosamine1-phosphate → CoA + H+ + N-Acetyl-D-glucosamine1-phosphate  (cytosol)

11. UTP:N-acetyl-alpha-D-glucosamine-1-phosphate uridylyltransferase, EC 2.7.7.23
   UTP + N-Acetyl-D-glucosamine1-phosphate ⇌ PPi + UDP-N-acetylglucosamine  (cytosol)

12. UDP-N-acetyl-D-glucosamine 2-epimerase, EC 5.1.3.14
   UDP-N-acetylglucosamine ⇌ UDP-N-acetyl-D-mannosamine  (cytosol)

13. rxn01953, EC 3.1.4.-, 5.1.3.14
   H2O + UDP-N-acetyl-D-mannosamine → UDP + N-Acetyl-D-mannosamine  (cytosol)

14. UDP-N-acetyl-D-mannosamine:NAD+ 1-oxidoreductase, EC 1.1.1.-
   H2O + 2 NAD + UDP-N-acetyl-D-mannosamine → 2 NADH + 3 H+ + UDP-N-acetyl-D-mannosaminouronate  (cytosol)

15. UDP-N-acetyl-D-glucosamine:NAD+ 6-oxidoreductase, EC 1.1.1.136
   H2O + 2 NAD + UDP-N-acetylglucosamine → 2 NADH + 3 H+ + UDP-N-acetyl-D-glucosaminouronate  (cytosol)

16. Phosphoenolpyruvate:UDP-N-acetyl-D-glucosamine, EC 2.5.1.7
   UDP-N-acetylglucosamine + Phosphoenolpyruvate ⇌ Phosphate + H+ + UDP-N-acetylglucosamine enolpyruvate  (cytosol)

17. UDP-N-acetylmuramate:NADP+ oxidoreductase, EC 1.1.1.158
   NADH + H+ + UDP-N-acetylglucosamine enolpyruvate → NAD + UDP-MurNAc  (cytosol)

18. UDP-N-acetylmuramate:NADP+ oxidoreductase, EC 1.1.1.158
   NADPH + H+ + UDP-N-acetylglucosamine enolpyruvate → NADP + UDP-MurNAc  (cytosol)

19. rxn04703, EC 1.1.1.-
   H2O + 2 NAD + UDP-N-acetyl-D-galactosamine → 2 NADH + 3 H+ + UDP-N-acetyl-D-galactosaminuronic acid  (cytosol)

20. rxn07474, EC 2.6.1.-
   2-Oxoglutarate + UDP-L-Ara4N → L-Glutamate + UDP-L-Ara4O  (cytosol)

21. rxn07476, EC 2.7.8.-
   Undecaprenylphosphate + UDP-L-Ara4FN ⇌ UDP + Undecaprenyl phosphate alpha-L-Ara4FN  (cytosol)

Subsystem: Amino sugar and nucleotide sugar metabolism